Organism: Blumeria hordei DH14. Proteins placed by automatic annotation (unreviewed entries).

Other members. Genes: BGHDH14_bgh02893 (N1JPB7)

Pathway: IMP biosynthesis via salvage pathway (purine metabolism) in Blumeria hordei DH14.
